# Nicotinate and nicotinamide metabolism - Flavobacterium sediminilitoris
KEGG pathway fsd00760
Organism: Flavobacterium sediminilitoris (Prokaryotes > Bacteria > Bacteroidota > Flavobacterium)
The steps and any description are KEGG's general ones. This genome's genes are matched to them by orthology.
Class: Metabolism > Metabolism of cofactors and vitamins

NAD biosynthesis, aspartate => quinolinate => NAD (module M00115, complete in this genome):
(1) L-Aspartate => Iminoaspartate. L-Aspartate + Oxygen <=> Iminoaspartate + Hydrogen peroxide (R00481, EC 1.4.3.16). Catalysed by L-aspartate oxidase: nadB (LXD69_15785).
(2) Iminoaspartate => Quinolinate. Quinolinate + 2 H2O + Orthophosphate <=> Iminoaspartate + Glycerone phosphate (R04292, EC 2.5.1.72). Catalysed by quinolinate synthase: nadA (LXD69_15790).
(3) Quinolinate => Nicotinate D-ribonucleotide. Nicotinate D-ribonucleotide + Diphosphate + CO2 <=> Quinolinate + 5-Phospho-alpha-D-ribose 1-diphosphate (R03348, EC 2.4.2.19). Catalysed by nicotinate-nucleotide pyrophosphorylase (carboxylating): nadC (LXD69_01425).
(4) Nicotinate D-ribonucleotide <=> Deamino-NAD+. ATP + Nicotinate D-ribonucleotide <=> Diphosphate + Deamino-NAD+ (R03005, EC 2.7.7.18). Catalysed by nicotinate-nucleotide adenylyltransferase: LXD69_04475.
(5) Deamino-NAD+ => NAD+. ATP + Deamino-NAD+ + Ammonia <=> AMP + Diphosphate + NAD+ (R00189, EC 6.3.1.5). Catalysed by NAD+ synthase: nadE (LXD69_02255).

Further reactions:
- Maleic acid <=> Fumarate (R01087, EC 5.2.1.1). Catalysed by maleate isomerase: LXD69_15415.
- Nicotinate D-ribonucleotide => Nicotinate D-ribonucleoside. Nicotinate D-ribonucleotide + H2O <=> Nicotinate D-ribonucleoside + Orthophosphate (R03346, EC 3.1.3.5). Catalysed by 5'-nucleotidase: LXD69_11085; 5'/3'-nucleotidase: surE (LXD69_07055).
- Nicotinate D-ribonucleoside <=> Nicotinate. Nicotinate D-ribonucleoside + Orthophosphate <=> Nicotinate + alpha-D-Ribose 1-phosphate + H+ (R02295, EC 2.4.2.1). Catalysed by purine-nucleoside phosphorylase: LXD69_01895, LXD69_09350.
- Nicotinamide D-ribonucleotide <=> NAD+. ATP + Nicotinamide D-ribonucleotide <=> Diphosphate + NAD+ (R00137, EC 2.7.7.18). Catalysed by nicotinate-nucleotide adenylyltransferase: LXD69_04475.
- NAD+ => NADP+. ATP + NAD+ <=> ADP + NADP+ (R00104, EC 2.7.1.23). Catalysed by NAD+ kinase: LXD69_07905.
- NAD+ => Nicotinamide. NAD+ + Histone N6-acetyl-L-lysine + H2O <=> Nicotinamide + Histone-L-lysine + O-Acetyl-ADP-ribose + H+ (R10633, EC 2.3.1.286). Catalysed by NAD-dependent protein deacetylase/lipoamidase: LXD69_04535.
- NAD+ => Nicotinamide. NAD+ + Protein N6-acetyl-L-lysine + H2O <=> Nicotinamide + Protein lysine + O-Acetyl-ADP-ribose + H+ (R10634, EC 2.3.1.286). Catalysed by NAD-dependent protein deacetylase/lipoamidase: LXD69_04535.
- Nicotinamide D-ribonucleotide <=> Nicotinamide. Nicotinamide D-ribonucleotide + Diphosphate <=> Nicotinamide + 5-Phospho-alpha-D-ribose 1-diphosphate (R01271, EC 2.4.2.12). Catalysed by nicotinamide phosphoribosyltransferase: LXD69_04480.
- Nicotinamide D-ribonucleotide => Nicotinamide-beta-riboside. Nicotinamide D-ribonucleotide + H2O <=> Nicotinamide-beta-riboside + Orthophosphate (R02323, EC 3.1.3.5). Catalysed by 5'-nucleotidase: LXD69_11085; 5'/3'-nucleotidase: surE.
- Nicotinamide-beta-riboside <=> Nicotinamide. Nicotinamide-beta-riboside + Orthophosphate <=> Nicotinamide + alpha-D-Ribose 1-phosphate (R02294, EC 2.4.2.1). Catalysed by purine-nucleoside phosphorylase: LXD69_01895, LXD69_09350.

Modules complete in this genome:
- NAD biosynthesis, aspartate => quinolinate => NAD (M00115)
